Riboflavin biosynthesis in Poseidonocella sedimentorum

Class: Cofactor biosynthesis. Proteins placed by automatic annotation (unreviewed entries).

Sub-pathway: 2-hydroxy-3-oxobutyl phosphate from D-ribulose 5-phosphate
Step 1 of 1: 3,4-dihydroxy-2-butanone-4-phosphate synthase (EC 4.1.99.12). Genes: ribB (SAMN04515673_101557, A0A1I6CY61)
  D-ribulose 5-phosphate = (2S)-2-hydroxy-3-oxobutyl phosphate + formate + H(+) [RHEA:18457]

Sub-pathway: 5-amino-6-(D-ribitylamino)uracil from GTP
Step 1 of 4: GTP cyclohydrolase II (EC 3.5.4.25). Genes: ribA (SAMN04515673_11921, A0A1I6EQY4)
  GTP + 4 H2O = 2,5-diamino-6-hydroxy-4-(5-phosphoribosylamino)-pyrimidine + formate + 2 phosphate + 3 H(+) [RHEA:23704]
Step 2 of 4: diaminohydroxyphosphoribosylaminopyrimidine deaminase (EC 3.5.4.26); 5-amino-6-(5-phosphoribosylamino)uracil reductase (EC 1.1.1.193). Genes: SAMN04515673_101377 (A0A1I6CUA1)
  2,5-diamino-6-hydroxy-4-(5-phosphoribosylamino)-pyrimidine + H2O + H(+) = 5-amino-6-(5-phospho-D-ribosylamino)uracil + NH4(+) [RHEA:21868]
  5-amino-6-(5-phospho-D-ribitylamino)uracil + NADP(+) = 5-amino-6-(5-phospho-D-ribosylamino)uracil + NADPH + H(+) [RHEA:17845]

Sub-pathway: riboflavin from 2-hydroxy-3-oxobutyl phosphate and 5-amino-6-(D-ribitylamino)uracil
Step 1 of 2: 6,7-dimethyl-8-ribityllumazine synthase (EC 2.5.1.78). Genes: ribH (SAMN04515673_101558, A0A1I6CXN5)
  (2S)-2-hydroxy-3-oxobutyl phosphate + 5-amino-6-(D-ribitylamino)uracil = 6,7-dimethyl-8-(1-D-ribityl)lumazine + phosphate + 2 H2O + H(+) [RHEA:26152]

Not placed at a step:
Other members. Genes: SAMN04515673_10723 (A0A1I6E320)
